One subsystem of AGORA2 Sutterella wadsworthensis ERR1203961, a genome-scale metabolic model of Sutterella wadsworthensis ERR1203961, version 2.01: 7 reactions and 6 genes.

- Fe2+ + Protoporphyrin → 2 H+ + Protoheme in the cytosol. Ferrochelatase, Cytosol, encoded by ERR1203961.contigs.RAST.CDS.1870.
- L-Glutamate 1-semialdehyde ⇌ 5-Amino-4-oxopentanoate in the cytosol. glutamate-1-semialdehyde aminotransferase (EC 5.4.3.8), encoded by ERR1203961.contigs.RAST.CDS.469.
- 2 5-Amino-4-oxopentanoate → 2 H2O + H+ + Porphobilinogen in the cytosol. Porphobilinogen Synthase (EC 4.2.1.24), encoded by ERR1203961.contigs.RAST.CDS.363.
- H2O + 4 Porphobilinogen → Hydroxymethylbilane + 4 Ammonium in the cytosol. Hydroxymethylbilane Synthase (EC 2.5.1.61, 4.3.1.8), encoded by ERR1203961.contigs.RAST.CDS.1961.
- Hydroxymethylbilane → H2O + Uroporphyrinogen III in the cytosol. Uroporphyrinogen-Iii Synthase (EC 4.2.1.75), encoded by ERR1203961.contigs.RAST.CDS.1962.
- 4 H+ + Uroporphyrinogen III → 4 CO2 + Coproporphyrinogen III in the cytosol. Uroporphyrinogen Decarboxylase (Uroporphyrinogen Iii) (EC 4.1.1.37), encoded by ERR1203961.contigs.RAST.CDS.2216.
- UroporphyrinogenI + 4 H+ → 4 CO2 + Coproporphyrinogen I in the cytosol. uroporphyrinogen decarboxylase (uroporphyrinogen I) (EC 4.1.1.37), encoded by ERR1203961.contigs.RAST.CDS.2216.

Genes: ERR1203961.contigs.RAST.CDS.1870, ERR1203961.contigs.RAST.CDS.469, ERR1203961.contigs.RAST.CDS.1961, ERR1203961.contigs.RAST.CDS.363, ERR1203961.contigs.RAST.CDS.1962, ERR1203961.contigs.RAST.CDS.2216

Subsystem: Heme synthesis